Molybdopterin biosynthesis in Trichlorobacter lovleyi IAE

Genome GCF_015239775.1 (Thermodesulfobacteriota); 11 of 12 orthologous groups present.

- ModA, ABC-type molybdate transport system, periplasmic component (COG0725): FY034_RS01565 (WP_265553225.1, 251 aa), FY034_RS06345 (WP_265554542.1, 265 aa)
- ModB, ABC-type molybdate transport system, permease component (COG4149): FY034_RS01570 (WP_265553227.1, 225 aa)
- ModC, ABC-type molybdate transport system, ATPase component (COG4148): FY034_RS01575 (WP_265553229.1, 350 aa)
- MoaA, GTP 3',8-cyclase MoaA (COG2896; EC 4.1.99.22): FY034_RS03595 (WP_265553812.1, 326 aa), FY034_RS05010 (WP_265554227.1, 330 aa)
- MoaC, Molybdenum cofactor biosynthesis enzyme MoaC (COG0315; EC 4.6.1.17): FY034_RS03735 (WP_265553853.1, 160 aa)
- MoaE, Molybdopterin synthase catalytic subunit MoaE (COG0314; EC 2.8.1.12): FY034_RS03630 (WP_265553823.1, 131 aa)
- MobA, Molybdopterin-guanine dinucleotide biosynthesis protein A (COG0746; EC 2.7.7.77): FY034_RS03635 (WP_265553824.1, 195 aa), FY034_RS05000 (WP_265554223.1, 212 aa)
- MobB, Molybdopterin-guanine dinucleotide biosynthesis adapter protein (COG1763): FY034_RS03670 (WP_265553835.1, 171 aa), FY034_RS05005 (WP_265554225.1, 168 aa)
- ThiF, Molybdopterin biosynthesis adenylyltransferase (COG0476; EC 2.7.7.80): FY034_RS14275 (WP_265551701.1, 267 aa)
- MoeA, Molybdopterin Mo-transferase (COG0303; EC 2.10.1.1): FY034_RS03600 (WP_265553814.1, 406 aa), FY034_RS16885 (WP_265552649.1, 403 aa)
- MoaB, Molybdopterin adenylyltransferase MoaB/MogA (COG0521; EC 2.7.7.75): FY034_RS03730 (WP_265553851.1, 165 aa)
Not found in this genome: MoaD (COG1977)
